Organism: Setaria viridis
Source: MapMan bin assignment (PLAZA 5.0)

Shuttling factor (3):
- LOC117861933 (ubiquitin receptor RAD23b)
- LOC117852928 (ubiquitin receptor RAD23d)
- LOC117844989 (probable ubiquitin receptor RAD23)

Shuttling factor (1):
- LOC117852713 (protein DNA-DAMAGE INDUCIBLE 1)

Shuttling factor (2):
LOC117837721 LOC117839106

MapMan bin: Protein homeostasis > ubiquitin-proteasome system > membrane-associated protein degradation > ER-associated protein degradation (ERAD) > delivery to proteasome
Identifier: 19.2.4.2.4
Parent bin: Protein homeostasis > ubiquitin-proteasome system > membrane-associated protein degradation > ER-associated protein degradation (ERAD)
Child terms with annotated genes: Protein homeostasis > ubiquitin-proteasome system > membrane-associated protein degradation > ER-associated protein degradation (ERAD) > delivery to proteasome > ubiquitin shuttling factor (RAD23) (3); Protein homeostasis > ubiquitin-proteasome system > membrane-associated protein degradation > ER-associated protein degradation (ERAD) > delivery to proteasome > ubiquitin shuttling factor (DDI1) (1); Protein homeostasis > ubiquitin-proteasome system > membrane-associated protein degradation > ER-associated protein degradation (ERAD) > delivery to proteasome > ubiquitin shuttling factor (DSK2) (2)
